Cytokinins-O-glucoside biosynthesis

Organism: Olea europaea
Source: Plant Reactome R-OEU-1119473; GO: cytokinin biosynthetic process (GO:0009691)

Inferred computationally, by protein orthology, from the curated rice pathway; names of forms and residue numbers follow that pathway's proteins.

Part of: Hormone signaling, transport, and metabolism

Steps (the source gives no order):

Step 1. trans-zeatin+UDP-D-glucose->trans-zeatin-O-glucoside+UDP
trans-zeatin + UDP-Glc → trans-zeatin-O-glucoside + UDP
Compartment: cytosol
Catalyst: Trans-zeatin O-beta-D-glucosyltransferase, trans-zeatin O-beta-D-glucosyltransferase activity (EC 2.4.1.203)
Where:
  UDP-Glc = UDP-alpha-D-glucose(2-)
  Trans-zeatin O-beta-D-glucosyltransferase = any of Homologues of UDP-glucoronosyl and UDP-glucosyl transferase domain containing protein (LOC_OS07G13770.1), Homologues of cytokinin-N-glucosyltransferase 1 (LOC_OS07G13634.1), Homologues of cytokinin-O-glucosyltransferase 2 (LOC_OS04G25800.1), Homologues of flavonol-3-O-glycoside-7-O-glucosyltransferase 1 (LOC_OS01G08090.1)
  Homologues of UDP-glucoronosyl and UDP-glucosyl transferase domain containing protein (LOC_OS07G13770.1) = any of OE9A055796, OE9A078640, OE9A099015, OE9A021582, OE9A070823, OE9A085103
  Homologues of cytokinin-N-glucosyltransferase 1 (LOC_OS07G13634.1) = any of OE9A055796, OE9A078640, OE9A099015, OE9A021582, OE9A069374, OE9A070823, OE9A085103
  Homologues of cytokinin-O-glucosyltransferase 2 (LOC_OS04G25800.1) = any of OE9A108710, OE9A091621, OE9A081994, OE9A027270, OE9A065592
  Homologues of flavonol-3-O-glycoside-7-O-glucosyltransferase 1 (LOC_OS01G08090.1) = any of OE9A110375, OE9A004748

Step 2. dihydrozeatin+UDP-D-glucose->dihydrozeatin-O-glucoside+UDP
dihydrozeatin + UDP-Glc → dihydrozeatin-O-glucoside + UDP
Compartment: cytosol
Catalyst: Trans-zeatin O-beta-D-glucosyltransferase, glycosyltransferase activity (EC 2.4)

Step 3. cis-zeatin+UDP-D-glucose->cis-zeatin-O-glucoside+UDP
cis-zeatin + UDP-Glc → cis-zeatin-O-glucoside + UDP
Compartment: cytosol
Catalyst: Cis-zeatin O-beta-D-glucosyltransferase, cis-zeatin O-beta-D-glucosyltransferase activity (EC 2.4.1.215)
Where:
  Cis-zeatin O-beta-D-glucosyltransferase = any of Homologues of UDP-glucoronosyl and UDP-glucosyl transferase domain containing protein (LOC_OS07G13770.1), Homologues of cytokinin-O-glucosyltransferase 2 (LOC_OS04G25800.1), Homologues of flavonol-3-O-glycoside-7-O-glucosyltransferase 1 (LOC_OS01G08090.1)

Step 4. dihydrozeatin-9-N-glucoside+UDP-D-glucose->dihydrozeatin-9-N-glucoside-O-glucoside+UDP
dihydrozeatin-9-N-glucoside + UDP-Glc → dihydrozeatin-9-N-glucoside-O-glucoside + UDP
Compartment: cytosol
Catalyst: Trans-zeatin O-beta-D-glucosyltransferase, glycosyltransferase activity (EC 2.4)
Where:
  dihydrozeatin-9-N-glucoside = 9-(alpha-D-glucosyl)dihydrozeatin

Genes (14): OE9A004748, OE9A021582, OE9A027270, OE9A055796, OE9A065592, OE9A069374, OE9A070823, OE9A078640, OE9A081994, OE9A085103, OE9A091621, OE9A099015, OE9A108710, OE9A110375